DNA replication - Allofrancisella guangzhouensis
KEGG pathway fgu03030
Organism: Allofrancisella guangzhouensis (Prokaryotes > Bacteria > other Gammaproteobacteria > Allofrancisella)
Derived from the reference map by orthology, which does not show that the pathway is active here.
Only part of this genome's gene assignments is listed here.
Class: Genetic Information Processing > Replication and repair

[Genes]
  ligA (SD28_03105): NAD-dependent DNA ligase LigA [K01972; EC 6.5.1.2]
  SD28_00385: DNA polymerase I [K02335; EC 2.7.7.7]
  SD28_06420: DNA polymerase III subunit alpha [K02337; EC 2.7.7.7]
  SD28_01340: DNA polymerase III subunit beta [K02338; EC 2.7.7.7]
  SD28_02105: DNA polymerase III subunit chi [K02339; EC 2.7.7.7]
  SD28_00625: DNA polymerase III subunit delta [K02340; EC 2.7.7.7]
  SD28_07165: DNA polymerase III subunit delta' [K02341; EC 2.7.7.7]
  SD28_04455: DNA polymerase III subunit epsilon [K02342; EC 2.7.7.7]
  SD28_01755: DNA polymerase III subunits gamma and tau [K02343; EC 2.7.7.7]
  SD28_01055: single-stranded DNA-binding protein [K03111]
  rnhA (SD28_03740): ribonuclease HI [K03469; EC 3.1.26.4]
